Aeromonas_bestiarum_S23_bc23_testmultiplegenomes (TheMEMOLab/SalmonMicrobialGenomeAtlas_SMGA): Cysteine and methionine metabolism
Organism: Aeromonas bestiarum
21 reactions and 20 genes.
The model file names no subsystems; reactions are grouped by the subsystem or pathway that their identifiers have in BiGG, VMH, KEGG or MetaCyc, so a group may be only a fragment of its pathway.

- H2O + S-Adenosyl-L-homocysteine ⇌ Adenosine + L-Homocysteine in the cytosol. S Adenosyl L homocysteine hydrolase (EC 3.3.1.1), encoded by Aeromonas_bestiarum_S23_bc23__testmultiplegenomes.RAST.CDS.1987.
- L-Homocysteine + 5-Methyltetrahydrofolate ⇌ L-Methionine + 5,6,7,8-Tetrahydrofolate in the cytosol. 5 Methyltetrahydrofolate L homocysteine S methyltransferase (EC 2.1.1.13), encoded by Aeromonas_bestiarum_S23_bc23__testmultiplegenomes.RAST.CDS.3328.
- ATP + H2O + L-Methionine → H+ + Phosphate + Diphosphate + S-Adenosyl-L-methionine in the cytosol. ATP L methionine S adenosyltransferase (EC 2.5.1.6), encoded by Aeromonas_bestiarum_S23_bc23__testmultiplegenomes.RAST.CDS.402.
- H2O + L-Methionine ⇌ Ammonium + 2-Oxobutanoate + Methanethiol in the cytosol. L methionine methanethiol lyase deaminating2 oxobutanoate forming (EC 4.4.1.11), encoded by Aeromonas_bestiarum_S23_bc23__testmultiplegenomes.RAST.CDS.1179.
- L-Homocysteine + 5mthglu ⇌ L-Methionine + thglu in the cytosol. 5 Methyltetrahydropteroyltri L glutamate L homocysteine S methyltransferase (EC 2.1.1.14), encoded by Aeromonas_bestiarum_S23_bc23__testmultiplegenomes.RAST.CDS.1188.
- H2O + L-Methionine + Oxidized thioredoxin ⇌ Reduced thioredoxin + L-Methionine Sulfoxide in the cytosol. L methionine oxidized thioredoxin S oxidoreductase (EC 1.8.4.13, 1.8.4.14), encoded by (Aeromonas_bestiarum_S23_bc23__testmultiplegenomes.RAST.CDS.2051 or Aeromonas_bestiarum_S23_bc23__testmultiplegenomes.RAST.CDS.1029) or Aeromonas_bestiarum_S23_bc23__testmultiplegenomes.RAST.CDS.1372.
- O Acetyl L homoserine + Thiosulfate + Reduced thioredoxin → H+ + L-Homocysteine + Acetate + Sulfite + Oxidized thioredoxin in the cytosol. O acetyl L homoserine acetate lyase L homocysteine forming, encoded by Aeromonas_bestiarum_S23_bc23__testmultiplegenomes.RAST.CDS.3249.
- O-Acetyl-L-serine + Thiosulfate ⇌ H+ + Acetate + S-Sulfo-L-cysteine in the cytosol. O3 Acetyl L serine acetate lyase adding hydrogen sulfide (EC 2.5.1.47, 2.5.1.48), encoded by Aeromonas_bestiarum_S23_bc23__testmultiplegenomes.RAST.CDS.2096.
- L-Cysteine + O Acetyl L homoserine ⇌ H+ + Acetate + L-Cystathionine in the cytosol. O Acetyl L homoserine succinate lyase adding cysteine (EC 2.5.1.48), encoded by Aeromonas_bestiarum_S23_bc23__testmultiplegenomes.RAST.CDS.3157.
- L-Cysteine + O Acetyl L homoserine ⇌ H+ + Acetate + L-Cystathionine in the cytosol. RXN 721d, encoded by Aeromonas_bestiarum_S23_bc23__testmultiplegenomes.RAST.CDS.3157.
- L-Cysteine + O-Succinyl-L-homoserine ⇌ H+ + Succinate + L-Cystathionine in the cytosol. O Succinyl L homoserine succinate lyase adding cysteine (EC 2.5.1.48, 4.2.99.9), encoded by Aeromonas_bestiarum_S23_bc23__testmultiplegenomes.RAST.CDS.3157 or Aeromonas_bestiarum_S23_bc23__testmultiplegenomes.RAST.CDS.3249.
- H2O + S-Adenosyl-L-homocysteine ⇌ Adenine + S-Ribosyl-L-homocysteine in the cytosol. S Adenosyl L homocysteine homocysteinylribohydrolase (EC 3.2.2.9), encoded by Aeromonas_bestiarum_S23_bc23__testmultiplegenomes.RAST.CDS.1861.
- H2O + 5-Methylthioadenosine ⇌ Adenine + 5-Methylthio-D-ribose in the cytosol. Methylthioadenosine methylthioribohydrolase (EC 3.2.2.16, 3.2.2.9), encoded by Aeromonas_bestiarum_S23_bc23__testmultiplegenomes.RAST.CDS.1861 and Aeromonas_bestiarum_S23_bc23__testmultiplegenomes.RAST.CDS.1861.
- Acetyl-CoA + L-Serine → CoA + O-Acetyl-L-serine in the cytosol. acetyl CoA L serine O acetyltransferase (EC 2.3.1.30), encoded by Aeromonas_bestiarum_S23_bc23__testmultiplegenomes.RAST.CDS.3564.
- O-Acetyl-L-serine + Hydrogen sulfide → Acetate + L-Cysteine in the cytosol. O3 acetyl L serine hydrogen sulfide 2 amino 2 carboxyethyltransferase (EC 2.5.1.47, 2.5.1.65), encoded by Aeromonas_bestiarum_S23_bc23__testmultiplegenomes.RAST.CDS.2096 or Aeromonas_bestiarum_S23_bc23__testmultiplegenomes.RAST.CDS.492.
- 2-Oxoglutarate + L-Cysteine ⇌ L-Glutamate + Mercaptopyruvate in the cytosol. L Cysteine 2 oxoglutarate aminotransferase (EC 2.6.1.1, 2.6.1.3), encoded by Aeromonas_bestiarum_S23_bc23__testmultiplegenomes.RAST.CDS.3148 or Aeromonas_bestiarum_S23_bc23__testmultiplegenomes.RAST.CDS.4433 or Aeromonas_bestiarum_S23_bc23__testmultiplegenomes.RAST.CDS.750.
- Hydrogen sulfide + O Acetyl L homoserine → L-Homocysteine + Acetate in the cytosol. O acetyl L homoserine hydrogen sulfide S 3 amino 3 carboxypropyltransferase (EC 2.5.1.49, 4.2.99.10), encoded by Aeromonas_bestiarum_S23_bc23__testmultiplegenomes.RAST.CDS.3249.
- Succinyl-CoA + L-Homoserine → CoA + O-Succinyl-L-homoserine in the cytosol. Succinyl CoA L homoserine O succinyltransferase (EC 2.3.1.46), encoded by Aeromonas_bestiarum_S23_bc23__testmultiplegenomes.RAST.CDS.3266.
- H2O + O-Succinyl-L-homoserine → H+ + Ammonium + Succinate + 2-Oxobutanoate in the cytosol. O Succinyl L homoserine succinate lyase deaminating 2 oxobutanoate forming (EC 2.5.1.48, 4.3.1.-), encoded by Aeromonas_bestiarum_S23_bc23__testmultiplegenomes.RAST.CDS.3157.
- Hydrogen sulfide + O-Succinyl-L-homoserine → L-Homocysteine + Succinate in the cytosol. O4 succinyl L homoserine hydrogen sulfide S 3 amino 3 carboxypropyltransferase (EC 2.5.1.-, 2.5.1.48), encoded by Aeromonas_bestiarum_S23_bc23__testmultiplegenomes.RAST.CDS.3157 or Aeromonas_bestiarum_S23_bc23__testmultiplegenomes.RAST.CDS.3249.
- Putrescine + S-Adenosylmethioninamine → H+ + 5-Methylthioadenosine + Spermidine in the cytosol. S adenosylmethioninamine putrescine 3 aminopropyltransferase (EC 2.5.1.16), encoded by Aeromonas_bestiarum_S23_bc23__testmultiplegenomes.RAST.CDS.871 or Aeromonas_bestiarum_S23_bc23__testmultiplegenomes.RAST.CDS.3481.